Acetyl-CoA biosynthesis in Actinobaculum massiliense ACS-171-V-Col2

Class: Metabolic intermediate biosynthesis. Proteins placed by automatic annotation (unreviewed entries).

Sub-pathway: acetyl-CoA from acetate
Step 1 of 2: acetate kinase (EC 2.7.2.1). Genes: ackA (HMPREF9233_01337, K9EE14)
  acetate + ATP = acetyl phosphate + ADP [RHEA:11352]
